# RNA polymerase - Methylocystis rosea
KEGG pathway mros03020
Organism: Methylocystis rosea (Prokaryotes > Bacteria > Alphaproteobacteria > Methylocystis)
The steps and any description are KEGG's general ones. This genome's genes are matched to them by orthology.
Class: Genetic Information Processing > Transcription

Genes
rpoB (EHO51_02300): DNA-directed RNA polymerase subunit beta [K03043; EC 2.7.7.6]
rpoC (EHO51_02295): DNA-directed RNA polymerase subunit beta' [K03046; EC 2.7.7.6]
EHO51_12535: DNA-directed RNA polymerase subunit alpha [K03040; EC 2.7.7.6]
EHO51_11540: DNA-directed RNA polymerase subunit omega [K03060; EC 2.7.7.6]
